One subsystem of Path2Models BMID000000140883, a genome-scale metabolic model of Methanopyrus kandleri (strain AV19 / DSM 6324 / JCM 9639 / NBRC 100938): 20 reactions and 23 genes.
The model assigns no subsystems; reactions are grouped by the KEGG pathway of their KEGG reaction, so a group may be only a fragment of its pathway. Arrows are two-way because the pipeline did not curate directions.

1. Acetyl-CoA:acetyl-CoA C-acetyltransferase, EC 2.3.1.16, 2.3.1.9
   CoA + acetoacetyl-CoA(4-) <=> 2 acetyl-CoA(4-)  (intracellular)
   Genes: MK_RS07375 [MK1378]

2. pyruvate:ferredoxin 2-oxidoreductase (CoA-acetylating), EC 1.2.7.-, 1.2.7.1
   H(+) + CO(2) + reduced ferredoxin + acetyl-CoA(4-) <=> CoA + oxidized ferredoxin + pyruvate  (intracellular)
   Genes: MK_RS00445 [MK0080] or porD [MK0081] or porA [MK0082] or porB [MK0083] or MK_RS04500 [MK0849]

3. ATP:pyruvate,water phosphotransferase, EC 2.7.9.2
   H2O + pyruvate + ATP <=> 2 H(+) + AMP + phosphoenolpyruvate + phosphate  (intracellular)
   Genes: ppsA [MK0252]

4. phosphate:oxaloacetate carboxy-lyase (adding phosphate;phosphoenolpyruvate-forming), EC 4.1.1.31
   H(+) + oxaloacetate + phosphate <=> CO(2) + H2O + phosphoenolpyruvate  (intracellular)
   Genes: ppcA [MK0190]

5. pyruvate:thiamin diphosphate acetaldehydetransferase (decarboxylating), EC 1.2.4.1, 2.2.1.6, 4.1.1.1
   H(+) + H(+) + pyruvate + Thiamine diphosphate <=> CO(2) + 2-Hydroxyethyl-ThPP  (intracellular)
   Genes: MK_RS02825 [MK0531] or ilvN [MK0545] or MK_RS06595 [MK1236] or MK_RS04500 [MK0849] or MK_RS00445 [MK0080] or porD [MK0081] or porA [MK0082] or porB [MK0083]

6. R03270, EC 1.2.4.1
   H(+) + [Dihydrolipoyllysine-residue acetyltransferase] S-acetyldihydrolipoyllysine + Thiamine diphosphate <=> 2-Hydroxyethyl-ThPP + Enzyme N6-(lipoyl)lysine  (intracellular)
   Genes: MK_RS04500 [MK0849] or MK_RS00445 [MK0080] or porD [MK0081] or porA [MK0082] or porB [MK0083]

7. enzyme N6-(dihydrolipoyl)lysine:NAD+ oxidoreductase, EC 1.8.1.4
   H(+) + NADH(2-) + Enzyme N6-(lipoyl)lysine <=> dihydrolipoylprotein + NAD(+)  (intracellular)
   Genes: MK_RS04500 [MK0849] or MK_RS03875 [MK0727] or MK_RS03880 [MK0728] or MK_RS03885 [MK0729] or MK_RS03890 [MK0730] or MK_RS00445 [MK0080] or porD [MK0081] or porA [MK0082] or porB [MK0083]

8. acetyl-CoA:enzyme N6-(dihydrolipoyl)lysine S-acetyltransferase, EC 2.3.1.12
   dihydrolipoylprotein + acetyl-CoA(4-) <=> CoA + [Dihydrolipoyllysine-residue acetyltransferase] S-acetyldihydrolipoyllysine  (intracellular)
   Genes: MK_RS04500 [MK0849] or MK_RS00445 [MK0080] or porD [MK0081] or porA [MK0082] or porB [MK0083]

9. (S)-malate:NAD+ oxidoreductase, EC 1.1.1.299, 1.1.1.37, 1.1.1.38
   H(+) + NADH(2-) + oxaloacetate <=> NAD(+) + (S)-malate  (intracellular)
   Genes: MK_RS05660 [MK1069]

10. (S)-malate hydro-lyase (fumarate-forming), EC 4.2.1.2
   H2O + fumarate(2-) <=> (S)-malate  (intracellular)
   Genes: MK_RS00470 [MK0085] or MK_RS00475 [MK0086]

11. (S)-malate:NADP+ oxidoreductase, EC 1.1.1.299, 1.1.1.82
   H(+) + oxaloacetate + NADPH <=> NADP(+) + (S)-malate  (intracellular)
   Genes: MK_RS05660 [MK1069]

12. ATP:oxaloacetate carboxy-lyase (transphosphorylating;phosphoenolpyruvate-forming), EC 4.1.1.49
   CO(2) + ADP + phosphoenolpyruvate <=> ATP + oxaloacetate  (intracellular)
   Genes: ppcA [MK0190]

13. GTP:oxaloacetate carboxy-lyase (adding GTP;phosphoenolpyruvate-forming), EC 4.1.1.32
   H(+) + oxaloacetate + GTP <=> CO(2) + GDP(2-) + phosphoenolpyruvate  (intracellular)
   Genes: ppcA [MK0190]

14. ITP:oxaloacetate carboxy-lyase (adding ITP; phosphoenolpyruvate-forming), EC 4.1.1.32, 4.1.1.49
   H(+) + CO(2) + phosphoenolpyruvate + IDP <=> ITP(3-) + oxaloacetate  (intracellular)
   Genes: ppcA [MK0190]

15. ATP:pyruvate 2-O-phosphotransferase, EC 2.7.1.40
   pyruvate + ATP <=> H(+) + ADP + phosphoenolpyruvate  (intracellular)
   Genes: ndk [MK1591] or ppsA [MK0252]

16. NTP:pyruvate O2-phosphotransferase, EC 2.7.1.40
   pyruvate + ribonucleoside triphosphate <=> ribonucleoside diphosphate + phosphoenolpyruvate  (intracellular)
   Genes: ppsA [MK0252]

17. Acetyl-CoA:formate C-acetyltransferase, EC 1.97.1.4, 2.3.1.54
   CoA + pyruvate <=> acetyl-CoA(4-) + formate  (intracellular)
   Genes: MK_RS00445 [MK0080] or porD [MK0081] or porA [MK0082] or porB [MK0083] or MK_RS04500 [MK0849]

18. acetyl-CoA:3-methyl-2-oxobutanoate C-acetyltransferase (thioester-hydrolysing, carboxymethyl-forming), EC 2.3.3.13, 4.1.3.12
   H2O + acetyl-CoA(4-) + 3-methyl-2-oxobutanoate <=> H(+) + CoA + (2S)-2-isopropylmalate(2-)  (intracellular)
   Genes: MK_RS02100 [MK0391]

19. acetyl-CoA:2-oxoglutarate C-acetyltransferase (thioester-hydrolysing, carboxymethyl forming), EC 2.3.3.14, 4.1.3.21
   H2O + 2-oxoglutarate + acetyl-CoA(4-) <=> H(+) + (2R)-homocitrate + CoA  (intracellular)
   Genes: MK_RS06455 [MK1209]

20. Succinate:ubiquinone oxidoreductase, EC 1.3.5.1
   succinate(2-) + Ubiquinone <=> Ubiquinol + fumarate(2-)  (intracellular)
   Genes: tfrB [MK0132] or tfrA [MK0828]

Genes: MK_RS04500, MK_RS03875, MK_RS03880, MK_RS03885, MK_RS03890, MK_RS00445, porD, porA, porB, MK_RS00470, MK_RS00475, MK_RS05660, MK_RS07375, MK_RS02100, MK_RS06455, ppcA, ppsA, MK_RS02825, ilvN, MK_RS06595, ndk, tfrB, tfrA

Subsystem: Pyruvate metabolism